Organism: Nocardia asteroides NBRC 15531. Proteins placed by automatic annotation (unreviewed entries).

Sub-pathway: XMP from IMP
Step 1 of 1: IMP dehydrogenase (EC 1.1.1.205). Genes: guaB (NCAST_35_00380, U5EM94)
  IMP + NAD(+) + H2O = XMP + NADH + H(+) [RHEA:11708]

Pathway: XMP biosynthesis via de novo pathway (purine metabolism) in Nocardia asteroides NBRC 15531.
